beta-Alanine metabolism - Tenuifilum thalassicum
KEGG pathway ttz00410
Organism: Tenuifilum thalassicum (Prokaryotes > Bacteria > Bacteroidota > Tenuifilum)
Derived from the reference map by orthology, which does not show that the pathway is active here.
Class: Metabolism > Metabolism of other amino acids

## Reactions
- beta-Alanine => Pantothenate. ATP + (R)-Pantoate + beta-Alanine <=> AMP + Diphosphate + Pantothenate (R02473, EC 6.3.2.1). Catalysed by pantoate--beta-alanine ligase: FHG85_00250.
- L-Aspartate => beta-Alanine. L-Aspartate <=> beta-Alanine + CO2 (R00489, EC 4.1.1.11). Catalysed by aspartate 1-decarboxylase: FHG85_00255.
- 5,6-Dihydrouracil <=> 3-Ureidopropionate. 5,6-Dihydrouracil + H2O <=> 3-Ureidopropionate (R02269, EC 3.5.2.2). Catalysed by dihydropyrimidinase: hydA (FHG85_06320).
